glycolysis IV (plant cytosol)

Organism: Musa balbisiana
Source: MbalbisianaCyc enzyme list, placed on PMN pathways by enzyme name (computationally predicted pathway/genome database)

Steps:
1. ATP + β-D-fructofuranose 6-phosphate => H+ + ADP + β-D-fructofuranose 1,6-bisphosphate (EC 2.7.1.11; 6PFRUCTPHOS-RXN)
   enzyme: 6-phosphofructokinase, encoded by ITC1587_BCHR5_G14139, ITC1587_BCHR9_G27158, ITC1587_BCHR2_G04556, ITC1587_BCHR11_G31711, ITC1587_BCHR7_G19813, ITC1587_BCHR4_G08473, ITC1587_BCHR4_G09110, ITC1587_BCHR4_G09800, ITC1587_BCHR1_G00472, ITC1587_BCHR7_G19537, ITC1587_BCHR7_G19602, ITC1587_BCHR1_G01095, ITC1587_BCHR1_G01909
2. β-D-fructofuranose 6-phosphate + diphosphate => H+ + phosphate + β-D-fructofuranose 1,6-bisphosphate (EC 2.7.1.90; 2.7.1.90-RXN)
   enzyme: diphosphate:fructose-6-phosphate 1-phosphotransferase, encoded by ITC1587_BCHR9_G26098, ITC1587_BCHRUN_RANDOM_G34998, ITC1587_BCHR3_G05884, ITC1587_BCHR3_G06208, ITC1587_BCHRUN_RANDOM_G36727, ITC1587_BCHR7_G20851, ITC1587_BCHR7_G18746, ITC1587_BCHR1_G00574, ITC1587_BCHR8_G24016
3. β-D-fructofuranose 1,6-bisphosphate <=> glycerone phosphate + D-glyceraldehyde 3-phosphate (EC 4.1.2.13; F16ALDOLASE-RXN)
   enzyme: fructose-bisphosphate aldolase, encoded by ITC1587_BCHR5_G13862, ITC1587_BCHR5_G14394, ITC1587_BCHR6_G15626, ITC1587_BCHR3_G06239, ITC1587_BCHR6_G16376, ITC1587_BCHRUN_RANDOM_G37374, ITC1587_BCHR11_G33290, ITC1587_BCHR8_G21572, ITC1587_BCHR8_G22099, ITC1587_BCHR11_G34387, ITC1587_BCHR8_G22223, ITC1587_BCHR8_G23218
   follows step 1
4. glycerone phosphate <=> D-glyceraldehyde 3-phosphate (EC 5.3.1.1; TRIOSEPISOMERIZATION-RXN)
   enzyme: triose-phosphate isomerase, encoded by ITC1587_BCHR5_G14694, ITC1587_BCHR9_G27719, ITC1587_BCHR3_G07898, ITC1587_BCHRUN_RANDOM_G37818, ITC1587_BCHR11_G34194, ITC1587_BCHR9_G25364
5. D-glyceraldehyde 3-phosphate + phosphate + NAD+ <=> H+ + 3-phospho-D-glyceroyl phosphate + NADH (EC 1.2.1.12; GAPOXNPHOSPHN-RXN)
   enzyme: glyceraldehyde-3-phosphate dehydrogenase, encoded by ITC1587_BCHR5_G13403, ITC1587_BCHR5_G14389, ITC1587_BCHR10_G30019, ITC1587_BCHR6_G16228, ITC1587_BCHR11_G31815, ITC1587_BCHRUN_RANDOM_G37785, ITC1587_BCHR11_G32494, ITC1587_BCHR11_G32719, ITC1587_BCHR11_G33739, ITC1587_BCHR11_G34023, ITC1587_BCHR7_G18871, ITC1587_BCHR5_G11683, ITC1587_BCHR8_G24959, ITC1587_BCHR9_G25261, ITC1587_BCHR2_G03321
   follows step 3
6. 3-phospho-D-glyceroyl phosphate + ADP <=> 3-phospho-D-glycerate + ATP (EC 2.7.2.3; PHOSGLYPHOS-RXN)
   enzyme: phosphoglycerate kinase, encoded by ITC1587_BCHR6_G14799, ITC1587_BCHR11_G33677, ITC1587_BCHR4_G11614, ITC1587_BCHR5_G11693, ITC1587_BCHR8_G24957, ITC1587_BCHR1_G02323, ITC1587_BCHR2_G03324
7. D-glyceraldehyde 3-phosphate + NADP+ + H2O => 2 H+ + 3-phospho-D-glycerate + NADPH (EC 1.2.1.9; 1.2.1.9-RXN)
   enzyme: NADP-dependent glyceraldehyde-3-phosphate dehydrogenase, encoded by ITC1587_BCHR6_G14951, ITC1587_BCHR7_G20734
   follows step 4
8. 3-phospho-D-glycerate <=> 2-phospho-D-glycerate (EC 5.4.2.12; 3PGAREARR-RXN)
   enzyme: 2,3-bisphosphoglycerate-independent phosphoglycerate mutase, encoded by ITC1587_BCHR10_G31466, ITC1587_BCHRUN_RANDOM_G36910, ITC1587_BCHRUN_RANDOM_G36912, ITC1587_BCHR7_G20958, ITC1587_BCHR4_G09299, ITC1587_BCHR9_G25485
   follows step 6
9. 2-phospho-D-glycerate <=> phosphoenolpyruvate + H2O (EC 4.2.1.11; 2PGADEHYDRAT-RXN)
   enzyme: enolase, encoded by ITC1587_BCHR5_G13747, ITC1587_BCHR9_G26282, ITC1587_BCHR6_G16133, ITC1587_BCHR11_G34047, ITC1587_BCHR1_G00751, ITC1587_BCHR5_G12127
10. H+ + phosphoenolpyruvate + ADP => pyruvate + ATP (EC 2.7.1.40; PEPDEPHOS-RXN)
   enzyme: pyruvate kinase, encoded by ITC1587_BCHR10_G29360, ITC1587_BCHR5_G14608, ITC1587_BCHR2_G04637, ITC1587_BCHR9_G27673, ITC1587_BCHR2_G04900, ITC1587_BCHR10_G30278, ITC1587_BCHRUN_RANDOM_G35270, ITC1587_BCHR6_G15974, ITC1587_BCHR6_G16237, ITC1587_BCHR3_G07939, ITC1587_BCHR3_G08323, ITC1587_BCHR7_G20317, ITC1587_BCHR7_G20318, ITC1587_BCHR11_G32936, ITC1587_BCHR7_G20946, ITC1587_BCHR7_G21220, ITC1587_BCHRUN_RANDOM_G39334, ITC1587_BCHR6_G18104, ITC1587_BCHR8_G21608, ITC1587_BCHR6_G18525, ITC1587_BCHR4_G10597, ITC1587_BCHR4_G10655, ITC1587_BCHR8_G22702, ITC1587_BCHR7_G19534, ITC1587_BCHR8_G22842, ITC1587_BCHR4_G11244, ITC1587_BCHR4_G11278, ITC1587_BCHR1_G02233, ITC1587_BCHR9_G25752, ITC1587_BCHR2_G03452

Genes (106): ITC1587_BCHR5_G14139, ITC1587_BCHR9_G27158, ITC1587_BCHR2_G04556, ITC1587_BCHR11_G31711, ITC1587_BCHR7_G19813, ITC1587_BCHR4_G08473, ITC1587_BCHR4_G09110, ITC1587_BCHR4_G09800, ITC1587_BCHR1_G00472, ITC1587_BCHR7_G19537, ITC1587_BCHR7_G19602, ITC1587_BCHR1_G01095, ITC1587_BCHR1_G01909, ITC1587_BCHR9_G26098, ITC1587_BCHRUN_RANDOM_G34998, ITC1587_BCHR3_G05884, ITC1587_BCHR3_G06208, ITC1587_BCHRUN_RANDOM_G36727, ITC1587_BCHR7_G20851, ITC1587_BCHR7_G18746, ITC1587_BCHR1_G00574, ITC1587_BCHR8_G24016, ITC1587_BCHR5_G13862, ITC1587_BCHR5_G14394, ITC1587_BCHR6_G15626, ITC1587_BCHR3_G06239, ITC1587_BCHR6_G16376, ITC1587_BCHRUN_RANDOM_G37374, ITC1587_BCHR11_G33290, ITC1587_BCHR8_G21572, ITC1587_BCHR8_G22099, ITC1587_BCHR11_G34387, ITC1587_BCHR8_G22223, ITC1587_BCHR8_G23218, ITC1587_BCHR5_G14694, ITC1587_BCHR9_G27719, ITC1587_BCHR3_G07898, ITC1587_BCHRUN_RANDOM_G37818, ITC1587_BCHR11_G34194, ITC1587_BCHR9_G25364, ITC1587_BCHR5_G13403, ITC1587_BCHR5_G14389, ITC1587_BCHR10_G30019, ITC1587_BCHR6_G16228, ITC1587_BCHR11_G31815, ITC1587_BCHRUN_RANDOM_G37785, ITC1587_BCHR11_G32494, ITC1587_BCHR11_G32719, ITC1587_BCHR11_G33739, ITC1587_BCHR11_G34023, ITC1587_BCHR7_G18871, ITC1587_BCHR5_G11683, ITC1587_BCHR8_G24959, ITC1587_BCHR9_G25261, ITC1587_BCHR2_G03321, ITC1587_BCHR6_G14799, ITC1587_BCHR11_G33677, ITC1587_BCHR4_G11614, ITC1587_BCHR5_G11693, ITC1587_BCHR8_G24957, ITC1587_BCHR1_G02323, ITC1587_BCHR2_G03324, ITC1587_BCHR6_G14951, ITC1587_BCHR7_G20734, ITC1587_BCHR10_G31466, ITC1587_BCHRUN_RANDOM_G36910, ITC1587_BCHRUN_RANDOM_G36912, ITC1587_BCHR7_G20958, ITC1587_BCHR4_G09299, ITC1587_BCHR9_G25485, ITC1587_BCHR5_G13747, ITC1587_BCHR9_G26282, ITC1587_BCHR6_G16133, ITC1587_BCHR11_G34047, ITC1587_BCHR1_G00751, ITC1587_BCHR5_G12127, ITC1587_BCHR10_G29360, ITC1587_BCHR5_G14608, ITC1587_BCHR2_G04637, ITC1587_BCHR9_G27673, ITC1587_BCHR2_G04900, ITC1587_BCHR10_G30278, ITC1587_BCHRUN_RANDOM_G35270, ITC1587_BCHR6_G15974, ITC1587_BCHR6_G16237, ITC1587_BCHR3_G07939, ITC1587_BCHR3_G08323, ITC1587_BCHR7_G20317, ITC1587_BCHR7_G20318, ITC1587_BCHR11_G32936, ITC1587_BCHR7_G20946, ITC1587_BCHR7_G21220, ITC1587_BCHRUN_RANDOM_G39334, ITC1587_BCHR6_G18104, ITC1587_BCHR8_G21608, ITC1587_BCHR6_G18525, ITC1587_BCHR4_G10597, ITC1587_BCHR4_G10655, ITC1587_BCHR8_G22702, ITC1587_BCHR7_G19534, ITC1587_BCHR8_G22842, ITC1587_BCHR4_G11244, ITC1587_BCHR4_G11278, ITC1587_BCHR1_G02233, ITC1587_BCHR9_G25752, ITC1587_BCHR2_G03452

Identifier: PWY-1042
Synonyms: glycolysis 4
Pathway class: Glycolysis
Part of: superpathway of cytosolic glycolysis (plants), pyruvate dehydrogenase and TCA cycle
Linked pathways: β-D-fructofuranose 6-phosphate -> sucrose degradation III (sucrose invertase)
Evidence in the reference record: computational

Summary (from the reference record of this pathway):
General Background Glycolysis, which was first studied as a pathway for the utilization of glucose, is one of the components of central metabolism, the other two being the pentose phosphate pathway and the TCA cycle II (plants and fungi). As such, its functioning is essential under all conditions of growth because it produces six (β-D-glucose 6-phosphate, β-D-fructofuranose 6-phosphate, glycerone phosphate, 3-phospho-D-glycerate, phosphoenolpyruvate, and pyruvate) of the 13 precursor metabolites that are the starting materials for the biosynthesis of building blocks for macromolecules and other needed small molecules. Glycolysis can be found, if at least in part, in all organisms. Glycolysis has evolved as a catabolic anaerobic pathway that fulfills two essential functions: i) it oxidizes hexoses to generate ATP, reductants and pyruvate, and ii) it is an amphibolic pathway (pathway that involves both catabolism and anabolism) because it can reversibly produce hexoses from various low-molecular weight molecules. Because various degradation pathways feed into glycolysis at many different points, glycolysis or portions of it run in the forward or reverse direction, depending on the carbon source being utilized, in order to satisfy the cell's need for precursor metabolites. This switching of direction is possible because all but two of the enzymatic reactions comprising glycolysis are reversible, and the conversions catalyzed by the two exceptions are rendered functionally reversible by other enzymes (fructose-1,6-bisphosphatase I and phosphoenolpyruvate synthetase) that catalyze different irreversible reactions flowing in the opposite direction. About This Pathway In plants, glycolysis is the predominant pathway fueling respiration (see TCA cycle I (prokaryotic)) because, unlike animal mitochondria, plant mitochondria rarely respire fatty acids. In plants, this pathway occurs in two different subcellular locations: the cytosol and plastids, which are the sites of sucrose degradation III (sucrose invertase) and starch degradation I, respectively. Whereas the plastidic glycolysis pathway (see glycolysis I (from glucose 6-phosphate)) is identical to the conventional microbial glycolysis, the cytosolic pathway (i.e. this pathway) is slightly modified. These pathways can interact with one another though the action of highly selective transporters present in the inner plastid envelope. In chloroplasts in the dark, as well as in plastids of non-photosynthetic tissues, the primary function of glycolysis I (from glucose 6-phosphate) is the degradation of starch to generate carbon skeletons, reductants and ATP for anabolic pathways such as that of fatty acid biosynthesis initiation I via pyruvate decarboxylation to acetyl CoA. In the cytosol, the same products are generated from the degradation of sucrose. In the cytosol, there are two alternative reactions to the plastidic pathway: EC 2.7.1.90 and EC 1.2.1.9. The former represents an alternative to EC 2.7.1.11; this reaction utilizes diphosphate rather than ATP to convert β-D-fructofuranose 6-phosphate to β-D-fructofuranose 1,6-bisphosphate. The plant cytosol lacks soluble inorganic alkaline pyrophosphatases (PPiases) and, consequently, contains higher concentrations of diphosphate (up to 0.3 mM ). It has been proposed that the utilization of pyrophosphate rather than that of ATP in glycolysis is favored under nutritional Pi deprivation or oxygen deficiency [PMID 15012287]. The latter reaction, EC 1.2.1.9, provides a bypass between D-glyceraldehyde 3-phosphate and 3-phospho-D-glycerate, which allows for their conversion without phosphorylation by a non-phosphorylating glyceraldehyde 3-P dehydrogenase [PMID 15012287, 16927206]. This reaction produces NADPH but not ATP.
